Organism: Bifidobacterium merycicum. Proteins placed by automatic annotation (unreviewed entries).

Sub-pathway: (R)-pantoate from 3-methyl-2-oxobutanoate
Step 2 of 2: 2-dehydropantoate 2-reductase (EC 1.1.1.169). Genes: BMERY_1670 (A0A087BK47)
  (R)-pantoate + NADP(+) = 2-dehydropantoate + NADPH + H(+) [RHEA:16233]

Pathway: (R)-pantothenate biosynthesis (cofactor biosynthesis) in Bifidobacterium merycicum.
